5-phospho-alpha-D-ribose 1-diphosphate biosynthesis in Bradymonas sediminis

Class: Metabolic intermediate biosynthesis. Proteins placed by automatic annotation (unreviewed entries).

Member: phosphopentomutase (EC 5.4.2.7). Genes: deoB (DN745_10695, A0A2Z4FRV7)
  2-deoxy-alpha-D-ribose 1-phosphate = 2-deoxy-D-ribose 5-phosphate [RHEA:27658]
  alpha-D-ribose 1-phosphate = D-ribose 5-phosphate [RHEA:18793]
